A KEGG organism pathway
Organism: Vollenhovia emeryi (Eukaryotes > Animals > Insects > Hymenoptera)
Derived from the reference map by orthology, which does not show that the pathway is active here.

Reactions:
1-Methylxanthine => 1-Methyluric acid. 1-Methylxanthine + H2O + Oxygen <=> 1-Methyluric acid + Hydrogen peroxide (R07942, EC 1.17.3.2). Catalysed by xanthine dehydrogenase/oxidase: 105565564, 105570087.
1,3,7-Trimethyluric acid => 3,6,8-Trimethylallantoin. 1,3,7-Trimethyluric acid + Oxygen + 2 H2O <=> 3,6,8-Trimethylallantoin + CO2 + Hydrogen peroxide (R07981, EC 1.7.3.3). Catalysed by urate oxidase: 105566523.
1,7-Dimethylxanthine => 1,7-Dimethyluric acid. 1,7-Dimethylxanthine + Oxygen + H2O <=> 1,7-Dimethyluric acid + Hydrogen peroxide (R07977, EC 1.17.3.2). Catalysed by xanthine dehydrogenase/oxidase: 105565564, 105570087.
Theobromine => 3,7-Dimethyluric acid. Theobromine + H2O + Oxygen <=> 3,7-Dimethyluric acid + Hydrogen peroxide (R07978, EC 1.17.3.2). Catalysed by xanthine dehydrogenase/oxidase: 105565564, 105570087.
7-Methylxanthine => 7-Methyluric acid. 7-Methylxanthine + Oxygen + H2O <=> 7-Methyluric acid + Hydrogen peroxide (R07979, EC 1.17.3.2). Catalysed by xanthine dehydrogenase/oxidase: 105565564, 105570087.

The pathway described above: Caffeine metabolism - Vollenhovia emeryi
KEGG pathway vem00232
Class: Metabolism > Biosynthesis of other secondary metabolites
